# Thiamine metabolism - Natronomonas pharaonis
KEGG pathway nph00730
Organism: Natronomonas pharaonis (Prokaryotes > Archaea > Methanobacteriota > Natronomonas)
Genes are placed on KEGG's reference pathway by orthology. The organism may not use every step.
Class: Metabolism > Metabolism of cofactors and vitamins

[Thiamine biosynthesis, archaea, AIR (+ NAD+) => TMP/TPP (module M00896, complete in this genome)]
1) Glycine + NAD+ => ADP-5-ethyl-4-methylthiazole-2-carboxylate. NAD+ + Glycine + Hydrogen sulfide <=> Nicotinamide + ADP-5-ethyl-4-methylthiazole-2-carboxylate + 3 H2O (R12026, EC 2.4.2.59). Catalysed by sulfide-dependent adenosine diphosphate thiazole synthase: thi4 (NP_5174A).
2) ADP-5-ethyl-4-methylthiazole-2-carboxylate => 2-(2-Carboxy-4-methylthiazol-5-yl)ethyl phosphate. Reaction R10711. No gene is listed for this step.
3) New starting compound: Aminoimidazole ribotide => 4-Amino-2-methyl-5-(phosphooxymethyl)pyrimidine. Aminoimidazole ribotide + S-Adenosyl-L-methionine <=> 4-Amino-2-methyl-5-(phosphooxymethyl)pyrimidine + 5'-Deoxyadenosine + L-Methionine + Formate + CO (R03472, EC 4.1.99.17). Catalysed by phosphomethylpyrimidine synthase: thiC (NP_2210A).
4) 4-Amino-2-methyl-5-(phosphooxymethyl)pyrimidine => 4-Amino-5-hydroxymethyl-2-methylpyrimidine diphosphate. ATP + 4-Amino-2-methyl-5-(phosphooxymethyl)pyrimidine <=> ADP + 4-Amino-5-hydroxymethyl-2-methylpyrimidine diphosphate (R04509, EC 2.7.4.7). Catalysed by hydroxymethylpyrimidine kinase / phosphomethylpyrimidine kinase / thiamine-phosphate diphosphorylase: thiDN (NP_0546A).
5) 4-Amino-5-hydroxymethyl-2-methylpyrimidine diphosphate + 2-(2-Carboxy-4-methylthiazol-5-yl)ethyl phosphate => Thiamin monophosphate. 4-Amino-5-hydroxymethyl-2-methylpyrimidine diphosphate + 2-(2-Carboxy-4-methylthiazol-5-yl)ethyl phosphate <=> Thiamin monophosphate + Diphosphate + CO2 (R10712, EC 2.5.1.3). Catalysed by thiamine-phosphate pyrophosphorylase: thiE (NP_4054A); hydroxymethylpyrimidine kinase / phosphomethylpyrimidine kinase / thiamine-phosphate diphosphorylase: thiDN.
6) Thiamin monophosphate => Thiamin diphosphate. ATP + Thiamin monophosphate <=> ADP + Thiamin diphosphate (R00617, EC 2.7.4.16). Catalysed by thiamine-monophosphate kinase: thiL (NP_2280A).

[Thiamine salvage pathway, HMP/HET => TMP (module M00899, complete in this genome)]
1) 5-(2-Hydroxyethyl)-4-methylthiazole => 4-Methyl-5-(2-phosphooxyethyl)thiazole. ATP + 5-(2-Hydroxyethyl)-4-methylthiazole <=> ADP + 4-Methyl-5-(2-phosphooxyethyl)thiazole (R04448, EC 2.7.1.50). Catalysed by hydroxyethylthiazole kinase: thiM (NP_4052A).
2) New starting compound: 4-Amino-5-hydroxymethyl-2-methylpyrimidine => 4-Amino-2-methyl-5-(phosphooxymethyl)pyrimidine. ATP + 4-Amino-5-hydroxymethyl-2-methylpyrimidine <=> ADP + 4-Amino-2-methyl-5-(phosphooxymethyl)pyrimidine (R03471, EC 2.7.1.49). Catalysed by hydroxymethylpyrimidine kinase / phosphomethylpyrimidine kinase / thiamine-phosphate diphosphorylase: thiDN.
3) 4-Amino-2-methyl-5-(phosphooxymethyl)pyrimidine => 4-Amino-5-hydroxymethyl-2-methylpyrimidine diphosphate. Reaction R04509 (thiDN), as in step 4 of module M00896.
4) 4-Amino-5-hydroxymethyl-2-methylpyrimidine diphosphate + 4-Methyl-5-(2-phosphooxyethyl)thiazole => Thiamin monophosphate. 4-Amino-5-hydroxymethyl-2-methylpyrimidine diphosphate + 4-Methyl-5-(2-phosphooxyethyl)thiazole <=> Diphosphate + Thiamin monophosphate (R03223, EC 2.5.1.3). Catalysed by thiamine-phosphate pyrophosphorylase: thiE; hydroxymethylpyrimidine kinase / phosphomethylpyrimidine kinase / thiamine-phosphate diphosphorylase: thiDN.

[Further reactions]
Adenylyl-[sulfur-carrier protein] => Thiocarboxy-[sulfur-carrier protein]. [Enzyme]-S-sulfanylcysteine + Adenylyl-[sulfur-carrier protein] + Reduced acceptor <=> AMP + Thiocarboxy-[sulfur-carrier protein] + [Enzyme]-cysteine + Acceptor (R07461, EC 2.8.1.4). Catalysed by tRNA uracil 4-sulfurtransferase: thiI (NP_3782A).
Thiamin diphosphate => Thiamin triphosphate. Thiamin diphosphate + ADP <=> Thiamin triphosphate + AMP (R11319, EC 2.7.4.3). Catalysed by adenylate kinase: adk1 (NP_4910A).
Thiamine => 4-Amino-5-hydroxymethyl-2-methylpyrimidine + 5-(2-Hydroxyethyl)-4-methylthiazole. Thiamine + H2O <=> 4-Amino-5-hydroxymethyl-2-methylpyrimidine + 5-(2-Hydroxyethyl)-4-methylthiazole + H+ (R02133, EC 3.5.99.2). Catalysed by thiaminase (transcriptional activator TenA): tenA2 (NP_4082A), tenA1 (NP_4080A).
4-Amino-5-aminomethyl-2-methylpyrimidine => 4-Amino-5-hydroxymethyl-2-methylpyrimidine. 4-Amino-5-aminomethyl-2-methylpyrimidine + H2O <=> 4-Amino-5-hydroxymethyl-2-methylpyrimidine + Ammonia (R09993, EC 3.5.99.2). Catalysed by thiaminase (transcriptional activator TenA): tenA2, tenA1.

[Compounds on the reference map, across all species]
NAD+; Pyridoxal phosphate; Pyruvate; Glycine; Thiamin diphosphate; L-Tyrosine; L-Cysteine; D-Glyceraldehyde 3-phosphate; Thiamine; Thiamin monophosphate; 4-Amino-5-hydroxymethyl-2-methylpyrimidine; Thiamine acetic acid; Thiamin triphosphate; Aminoimidazole ribotide; 5-(2-Hydroxyethyl)-4-methylthiazole; 4-Methyl-5-(2-phosphooxyethyl)thiazole; 4-Amino-2-methyl-5-(phosphooxymethyl)pyrimidine; 4-Amino-5-hydroxymethyl-2-methylpyrimidine diphosphate; Thiamine aldehyde; 1-Deoxy-D-xylulose 5-phosphate; Iminoglycine; Sulfur-carrier protein; [Enzyme]-cysteine; [Enzyme]-S-sulfanylcysteine; Adenylyl-[sulfur-carrier protein]; Thiocarboxy-[sulfur-carrier protein]; N-Formyl-4-amino-5-aminomethyl-2-methylpyrimidine; 2-[(2R,5Z)-2-Carboxy-4-methylthiazol-5(2H)-ylidene]ethyl phosphate; 2-(2-Carboxy-4-methylthiazol-5-yl)ethyl phosphate; 4-Amino-5-aminomethyl-2-methylpyrimidine; ADP-5-ethyl-4-methylthiazole-2-carboxylate

[Modules complete in this genome]
Thiamine biosynthesis, archaea, AIR (+ NAD+) => TMP/TPP (M00896)
Thiamine salvage pathway, HMP/HET => TMP (M00899)

[Related pathways]
Glycolysis / Gluconeogenesis; Purine metabolism; Glycine, serine and threonine metabolism; Cysteine and methionine metabolism; Phenylalanine, tyrosine and tryptophan biosynthesis; Vitamin B6 metabolism
